Cell cycle organisation > organelle division > mitochondrion and peroxisome division > mitochondrial fission factor (NETWORK/ELM1)
Brassica rapa, MapMan bin assignment (PLAZA 5.0)

Identifier: 13.6.2.4
Parent bin: Cell cycle organisation > organelle division > mitochondrion and peroxisome division

Genes assigned to this bin (3):
- BraA02t05653Z
- BraA10t45064Z
- BraA10t43928Z
